Organism: Oryza alta
Source: MapMan bin assignment (PLAZA 5.0)

Subgroup 1 (4):
GWHGAZTO024771, GWHGAZTO034770, GWHGAZTO074889, GWHGAZTO083661

Regulatory kinase (2):
GWHGAZTO044278, GWHGAZTO091775

MapMan bin: Carbohydrate metabolism > gluconeogenesis > pyruvate orthophosphate dikinase activity
Identifier: 3.10.2
Parent bin: Carbohydrate metabolism > gluconeogenesis
Child terms with annotated genes: Carbohydrate metabolism > gluconeogenesis > pyruvate orthophosphate dikinase activity > pyruvate orthophosphate dikinase (4); Carbohydrate metabolism > gluconeogenesis > pyruvate orthophosphate dikinase activity > regulatory pyruvate orthophosphate dikinase kinase (2)
